Organism: Pseudokineococcus lusitanus. Proteins placed by automatic annotation (unreviewed entries).

Other members. Genes: EDC03_0296 (A0A3N1HT65)

Pathway: phospholipid metabolism (lipid metabolism) in Pseudokineococcus lusitanus.
